Organism: Tripterygium wilfordii
Source: MapMan bin assignment (PLAZA 5.0)

Genes assigned to this bin (3):
- TWI31G0870
- TWI31G1464
- TWI79G1301

MapMan bin: Solute transport > carrier-mediated transport > DMT superfamily > nucleobase cation transporter (UPS)
Identifier: 24.2.1.2
Parent bin: Solute transport > carrier-mediated transport > DMT superfamily
